cutin biosynthesis

Organism: Dianthus caryophyllus
Source: CarnationCyc enzyme list, placed on PMN pathways by enzyme name (computationally predicted pathway/genome database)

Identifier: PWY-321
Synonyms: cutin monomer biosynthesis
Pathway class: Epidermal Structures; Fatty Acid and Lipid Biosynthesis
Evidence in the reference record: experimental
References: PMID 18440267, 11493698, 17868380, 16404574

Summary (from the reference record of this pathway):
Above-ground epidermal surfaces of vascular plants are covered by a lipophilic layer known as the cuticle. The cuticle functions as a barrier to control the movement of gas, water and solute, as well as plant pathogens. Plant cuticles are composed of cutin and cuticular wax. Cutin is a polymer comprised of cutin monomers that are attached to each other by an ester linkage. Cutin monomers include C16 and C18 fatty acids and their derivatives, and glycerol. Among the fatty acid derivatives, ω-hydroxy-, polyhydroxy-, and epoxy-fatty acids are typical cutin monomers. α,ω-dicarboxylic acids are signatures of suberin (see suberin monomers biosynthesis), and are generally found in trace level in cutin. However, they count for more than 50% of cutin monomers in Arabidopsis. Among the enzymes characterized for the pathway, the Arabidopsis CYP86A8 and CYP94C1 both catalyze ω:-hydroxylation of fatty acids. However they displayed distinct substrate specificities. While, CYP86A8 was capable hydroxylate palmitate and stearate, but not expoxy fatty acids[PMID 11493698], CYP94C1 more effectively metabolized the latter[PMID 17868380]. A CYP P450 activity detected in soybean also had preference towards fatty acid epoxides.

Reaction steps:
1. oleoyl-CoA + H2O => H+ + oleate + coenzyme A (EC 3.1.2.2; RXN-9666)
   no enzyme is linked to this step in the database
2. oleate + dioxygen + a reduced [NADPH-hemoprotein reductase] => 18-hydroxyoleate + an oxidized [NADPH-hemoprotein reductase] + H2O (EC 1.14.14.80; RXN-16400)
   no enzyme is linked to this step in the database
3. 18-hydroxyoleate + NADP+ => 18-oxo-oleate + NADPH + H+ (EC 1.1.1; RXN-16416)
   enzyme: 18-hydroxyoleate dehydrogenase, encoded by DCA59892, DCA60673, DCA38325, DCA30727, DCA52990, DCA47712
4. 18-oxo-oleate + NADP+ + H2O => α,ω-9Z-octadecenedioate + NADPH + 2 H+ (EC 1.2.1; RXN-16417)
   no enzyme is linked to this step in the database
5. a hydroperoxy-fatty-acyl-[lipid] + oleate => 9,10-epoxystearate + a hydroxy-fatty-acyl-[lipid] (EC 1.11.2.3; RXN-9804)
   no enzyme is linked to this step in the database
   follows step 1
6. 9,10-epoxystearate + dioxygen + a reduced [NADPH-hemoprotein reductase] => 9,10-epoxy-18-hydroxystearate + H2O + an oxidized [NADPH-hemoprotein reductase] (EC 1.14.14.80; RXN-9805)
   no enzyme is linked to this step in the database
7. a hydroperoxy-fatty-acyl-[lipid] + 18-hydroxyoleate => 9,10-epoxy-18-hydroxystearate + a hydroxy-fatty-acyl-[lipid] (EC 1.11.2.3; RXN-1064)
   no enzyme is linked to this step in the database
   follows step 2
8. 9,10-epoxy-18-hydroxystearate + H2O => 9,10,18-trihydroxystearate (EC 3.3.2; RXN-1065)
   no enzyme is linked to this step in the database
   follows step 6
9. 9,10-epoxystearate + H2O => (9R,10S)-dihydroxystearate (EC 3.3.2; RXN-9806)
   no enzyme is linked to this step in the database
   follows step 5
10. (9R,10S)-dihydroxystearate + dioxygen + a reduced [NADPH-hemoprotein reductase] => 9,10,18-trihydroxystearate + H2O + an oxidized [NADPH-hemoprotein reductase] (EC 1.14.14.80; RXN-9807)
   no enzyme is linked to this step in the database
11. palmitoyl-CoA + H2O => H+ + palmitate + coenzyme A (EC 3.1.2.2; PALMITOYL-COA-HYDROLASE-RXN)
   enzyme: palmitoyl-CoA thioesterase, encoded by DCA25215, DCA2639, DCA271, DCA104, DCA21225, DCA4945
12. palmitate + dioxygen + a reduced [NADPH-hemoprotein reductase] => 16-hydroxypalmitate + an oxidized [NADPH-hemoprotein reductase] + H2O (EC 1.14.14.80; RXN-16398)
   no enzyme is linked to this step in the database
13. 16-hydroxypalmitate + NADP+ => H+ + 16-oxo-palmitate + NADPH (EC 1.1.1; RXN-9802)
   enzyme: 16-hydroxypalmitate dehydrogenase, encoded by DCA59892, DCA60673, DCA38325, DCA30727, DCA52990, DCA47712
14. 16-oxo-palmitate + NADP+ + H2O => 2 H+ + hexadecanedioate + NADPH (EC 1.2.1; RXN-9803)
   no enzyme is linked to this step in the database
15. 16-hydroxypalmitate + coenzyme A + ATP => 16-hydroxypalmitoyl-CoA + diphosphate + AMP (EC 6.2.1.3; RXN-16389)
   no enzyme is linked to this step in the database
   follows step 12
16. 16-hydroxypalmitoyl-CoA + NADPH + dioxygen + H+ => 10,16-dihydroxypalmitoyl-CoA + NADP+ + H2O (EC 1.14.13; RXN-1062)
   no enzyme is linked to this step in the database

Genes (12): DCA59892, DCA60673, DCA38325, DCA30727, DCA52990, DCA47712, DCA25215, DCA2639, DCA271, DCA104, DCA21225, DCA4945
